# Galactose metabolism - Flavobacterium agricola
KEGG pathway fag00052
Organism: Flavobacterium agricola (Prokaryotes > Bacteria > Bacteroidota > Flavobacterium)
Projected from a reference pathway through KEGG orthologs, so not all of it need apply to this organism.
Only part of this genome's gene assignments is listed here.
Class: Metabolism > Carbohydrate metabolism

Reactions
* UDP-alpha-D-galactose <=> UDP-glucose. UDP-glucose <=> UDP-alpha-D-galactose (R00291, EC 5.1.3.2). Catalysed by UDP-glucose 4-epimerase: galE (K5I29_09080).
* D-Tagatose 6-phosphate <=> D-Tagatose 1,6-bisphosphate. D-Tagatose 6-phosphate + ATP <=> D-Tagatose 1,6-bisphosphate + ADP (R03236, EC 2.7.1.11). Catalysed by 6-phosphofructokinase 1: pfkA (K5I29_03820).
* D-Tagatose 6-phosphate <=> D-Tagatose 1,6-bisphosphate. CTP + D-Tagatose 6-phosphate <=> CDP + D-Tagatose 1,6-bisphosphate (R03237, EC 2.7.1.11). Catalysed by 6-phosphofructokinase 1: pfkA.
* D-Tagatose 6-phosphate <=> D-Tagatose 1,6-bisphosphate. UTP + D-Tagatose 6-phosphate <=> UDP + D-Tagatose 1,6-bisphosphate (R03238, EC 2.7.1.11). Catalysed by 6-phosphofructokinase 1: pfkA.
* D-Tagatose 6-phosphate <=> D-Tagatose 1,6-bisphosphate. ITP + D-Tagatose 6-phosphate <=> IDP + D-Tagatose 1,6-bisphosphate (R03239, EC 2.7.1.11). Catalysed by 6-phosphofructokinase 1: pfkA.
* D-Glucose 1-phosphate <=> alpha-D-Glucose 6-phosphate (R00959, EC 5.4.2.2). Catalysed by phosphoglucomutase: K5I29_01165.
